Organism: Gambusia affinis. Proteins placed by automatic annotation (unreviewed entries).

Sub-pathway: L-asparagine from L-aspartate (L-Gln route)
Step 1 of 1: asparagine synthase (glutamine-hydrolyzing) (EC 6.3.5.4). Genes: CCH79_00016814 (A0A315VM88)
  L-aspartate + L-glutamine + ATP + H2O = L-asparagine + L-glutamate + AMP + diphosphate + H(+) [RHEA:12228]

Pathway: L-asparagine biosynthesis (amino-acid biosynthesis) in Gambusia affinis.
